Organism: Gossypium hirsutum
Source: MapMan bin assignment (PLAZA 5.0)

Genes assigned to this bin (10):
Gohir.A12G124800, Gohir.A05G142150, Gohir.A11G180164, Gohir.A04G039400, Gohir.D04G096596, Gohir.D02G117488, Gohir.A05G323788, Gohir.A09G045700, Gohir.D02G152108, Gohir.D08G218225

MapMan bin: Protein biosynthesis > organelle machinery > plastidial ribosome > small ribosomal subunit proteome > component psRPS7
Identifier: 17.7.2.2.7
Parent bin: Protein biosynthesis > organelle machinery > plastidial ribosome > small ribosomal subunit proteome
